RNA processing > messenger ribonucleoparticle (mRNP) export > TREX/THO mRNP trafficking complex > regulatory mRNA export factor (ZC11A)
Hordeum vulgare, MapMan bin assignment (PLAZA 5.0)

Identifier: 16.10.1.6
Parent bin: RNA processing > messenger ribonucleoparticle (mRNP) export > TREX/THO mRNP trafficking complex

Genes assigned to this bin (3):
- Horvu_MOREX_2H01G756200
- Horvu_MOREX_1H01G173400
- Horvu_MOREX_6H01G606400
